Agmatine biosynthesis in Deinococcus arboris

Class: Amine and polyamine biosynthesis. Proteins placed by automatic annotation (unreviewed entries).

Sub-pathway: agmatine from L-arginine
Step 1 of 1: arginine decarboxylase (EC 4.1.1.19). Genes: speA (GO986_14445, A0A7C9LPP1)
  L-arginine + H(+) = agmatine + CO2 [RHEA:17641]
